# Protein translocation > chloroplast > inner envelope TIC translocation system > TOC-TIC interconnecting protein (Tic236)

Organism: Lactuca sativa
Source: MapMan bin assignment (PLAZA 5.0)

Genes assigned to this bin (7):
Lsat_1_v5_gn_0_34461, Lsat_1_v5_gn_3_38460, Lsat_1_v5_gn_4_41661, Lsat_1_v5_gn_5_45581, Lsat_1_v5_gn_9_113480, Lsat_1_v5_gn_9_53460, Lsat_1_v5_gn_9_70541

Identifier: 23.1.3.7
Parent bin: Protein translocation > chloroplast > inner envelope TIC translocation system
